L-arginine biosynthesis in Hirondellea gigas

Class: Amino-acid biosynthesis. Proteins placed by automatic annotation (unreviewed entries).

Sub-pathway: L-arginine from L-ornithine and carbamoyl phosphate
Step 2 of 3: argininosuccinate synthase (EC 6.3.4.5). Genes: A0A2P2HWP9
  L-citrulline + L-aspartate + ATP = 2-(N(omega)-L-arginino)succinate + AMP + diphosphate + H(+) [RHEA:10932]

Not placed at a step:
Other members. Genes: A0A6A7G8A8
